AGORA2 Shuttleworthia satelles DSM 14600: Plant polysaccharide degradation
Organism: Shuttleworthia satelles DSM 14600
5 reactions and 3 genes.

1. a-galactosidase (stachyose), EC 3.2.1.22
   Water + Stachyose <-> D-Galactose + Raffinose  (cytosol)
   Genes: GCWU000342_RS02210
   MetaNetX MNXR35877

2. Raffinose galactohydrolase, EC 3.2.1.22
   Water + Raffinose -> D-Galactose + Sucrose  (cytosol)
   Genes: GCWU000342_RS02210
   MetaNetX MNXR32322

3. sucrose hydrolyzing enzyme, EC 3.2.1.26
   Water + Sucrose -> D-Fructose + D-glucose  (cytosol)
   Genes: GCWU000342_RS08780
   MetaNetX MNXR93687

4. raffinose hydrolyzing enzyme, EC 3.2.1.26
   Water + Raffinose -> D-Fructose + Melibiose  (cytosol)
   Genes: GCWU000342_RS08940
   MetaNetX MNXR84097

5. a-galactosidase (melibiose), EC 3.2.1.22
   Water + Melibiose -> D-Galactose + D-glucose  (cytosol)
   Genes: GCWU000342_RS02210
   MetaNetX MNXR93706

Genes: GCWU000342_RS02210, GCWU000342_RS08940, GCWU000342_RS08780